Monobactam biosynthesis - Rahnella inusitata
KEGG pathway riu00261
Organism: Rahnella inusitata (Prokaryotes > Bacteria > Enterobacteria > Rahnella)
Genes are placed on KEGG's reference pathway by orthology. The organism may not use every step.
Class: Metabolism > Biosynthesis of other secondary metabolites

Monobactams are beta-lactam antibiotics containing a monocyclic beta-lactam nucleus, which is structurally different from penicillin and cephalosporin core structures with another fused ring. This diagram shows biosynthesis of nocardicin A, a naturally occurring monobactam, via the pentapeptide formed by condensation of L-4-hydroxyphenylglycine (L-pHPG), L-arginine and L-serine. Other naturally occurring monobactams are also shown but the biosynthetic pathway is not yet fully characterized. Sulfazecin and other 3-aminomonobactamic acid derivatives are derived from serine or threonine, and tabtoxinine-beta-lactam is a phytotoxin. Aztreonam, a synthetic monobactam originally isolated as SQ 26,180 from Chromobacterium violaceum, is the first clinically used monobactam.

Reactions:
L-4-Hydroxyphenylglycine + L-Arginine + L-Serine => Nocardicin G. 5 ATP + 3 L-4-Hydroxyphenylglycine + L-Arginine + L-Serine + H2O <=> 5 AMP + 5 Diphosphate + Nocardicin G + L-4-Hydroxyphenylglycyl-L-arginine (R10880). Catalysed by MbtH protein: I2123_23595.
L-Aspartate => 4-Phospho-L-aspartate. ATP + L-Aspartate <=> ADP + 4-Phospho-L-aspartate (R00480, EC 2.7.2.4). Catalysed by aspartate kinase: lysC (I2123_00145); bifunctional aspartokinase / homoserine dehydrogenase 1: thrA (I2123_20545); bifunctional aspartokinase / homoserine dehydrogenase 2: I2123_01135.
Sulfate => Adenylyl sulfate. ATP + Sulfate <=> Diphosphate + Adenylyl sulfate (R00529, EC 2.7.7.4). Catalysed by sulfate adenylyltransferase subunit 1: cysN (I2123_05360); sulfate adenylyltransferase subunit 2: cysD (I2123_05355).
Pyruvate + L-Aspartate 4-semialdehyde => (2S,4S)-4-Hydroxy-2,3,4,5-tetrahydrodipicolinate. L-Aspartate 4-semialdehyde + Pyruvate <=> (2S,4S)-4-Hydroxy-2,3,4,5-tetrahydrodipicolinate + H2O (R10147, EC 4.3.3.7). Catalysed by 4-hydroxy-tetrahydrodipicolinate synthase: dapA (I2123_10570), I2123_14265, dapA (I2123_18280), I2123_23285.
(2S,4S)-4-Hydroxy-2,3,4,5-tetrahydrodipicolinate => 2,3,4,5-Tetrahydrodipicolinate. 2,3,4,5-Tetrahydrodipicolinate + NAD+ + H2O <=> (2S,4S)-4-Hydroxy-2,3,4,5-tetrahydrodipicolinate + NADH + H+ (R04198, EC 1.17.1.8). Catalysed by 4-hydroxy-tetrahydrodipicolinate reductase: dapB (I2123_20425).
(2S,4S)-4-Hydroxy-2,3,4,5-tetrahydrodipicolinate => 2,3,4,5-Tetrahydrodipicolinate. 2,3,4,5-Tetrahydrodipicolinate + NADP+ + H2O <=> (2S,4S)-4-Hydroxy-2,3,4,5-tetrahydrodipicolinate + NADPH + H+ (R04199, EC 1.17.1.8). Catalysed by 4-hydroxy-tetrahydrodipicolinate reductase: dapB.

Other genes on the map:
asd (I2123_03340): aspartate-semialdehyde dehydrogenase [K00133; EC 1.2.1.11]
